MapMan bin: Photosynthesis > photophosphorylation > cytochrome b6/f complex > assembly > CCB cytochrome b6 maturation system (system IV) > assembly factor (CCB2)
Species: Panicum hallii
Database: MapMan bin assignment (PLAZA 5.0)
Identifier: 1.1.2.9.1.2
Parent bin: Photosynthesis > photophosphorylation > cytochrome b6/f complex > assembly > CCB cytochrome b6 maturation system (system IV)

Genes assigned to this bin (1):
- Pahal.9G410100
